Alteromonas macleodii KD01
==========================

Carbohydrate-active enzymes of this genome, by CAZy family (locus or protein name [GenBank protein]).
Taxonomy ID: 28108
Lineage: cellular organisms; Bacteria; Pseudomonadati; Pseudomonadota; Gammaproteobacteria; Alteromonadales; Alteromonadaceae; Alteromonas/Salinimonas group; Alteromonas
Glycoside Hydrolases (GH) in 46 proteins; GlycosylTransferases (GT) in 45 proteins; Polysaccharide Lyases (PL) in 3 proteins; Carbohydrate Esterases (CE) in 7 proteins; Carbohydrate-Binding Modules (CBM) in 9 proteins

GH1 (2): WE348_18550 [WXJ69369.1]; WE348_19730 [WXJ69596.1]
GH2 (1): WE348_01105 [WXJ69836.1]
GH3 (3): WE348_02260 [WXJ70052.1]; WE348_07965 (NagZ) [WXJ71538.1]; WE348_18540 [WXJ69367.1]
GH8 (1): WE348_16540 [WXJ68982.1]
GH13 (9): WE348_12025 (GtfA) [WXJ68133.1]; WE348_18115 [WXJ69286.1]; WE348_09710 [WXJ71445.1]; WE348_09695 [WXJ71442.1]; WE348_09700 [WXJ71443.1]; WE348_10775 [WXJ67897.1]; WE348_03425 [WXJ70277.1]; WE348_12485 [WXJ68221.1]; WE348_11150 [WXJ67970.1]
GH16 (1): WE348_18525 [WXJ69364.1]
GH20 (1): WE348_14380 [WXJ68574.1]
GH23 (3): WE348_04800 (MltF) [WXJ70541.1]; WE348_02570 [WXJ70113.1]; WE348_20860 [WXJ71609.1]
GH23+CBM50+CBM50+CBM50 (1): WE348_11965 [WXJ68122.1]
GH28 (2): WE348_14175 [WXJ68538.1]; WE348_11780 [WXJ71557.1]
GH31 (2): WE348_18505 [WXJ69360.1]; WE348_19215 [WXJ69496.1]
GH36 (1): WE348_00920 [WXJ69799.1]
GH37 (1): WE348_01380 [WXJ69889.1]
GH73 (1): WE348_04940 (FlgJ) [WXJ70565.1]
GH77 (1): WE348_11605 (MalQ) [WXJ68057.1]
GH97 (2): WE348_13870 [WXJ68478.1]; WE348_08990 [WXJ71307.1]
GH103 (2): WE348_01645 [WXJ69936.1]; WE348_12405 [WXJ68206.1]
GH105 (1): WE348_11775 [WXJ68089.1]
GH171 (1): WE348_02270 [WXJ70054.1]
GH186 (1): WE348_19340 [WXJ69521.1]
GHnc (6): WE348_05745 [WXJ70716.1]; WE348_10275 [WXJ67806.1]; WE348_19175 [WXJ69488.1]; WE348_22965 [WXJ72257.1]; WE348_09170 [WXJ71341.1]; WE348_08415 (MltG) [WXJ71201.1]
GT1 (1): WE348_00770 [WXJ69769.1]
GT2 (13): WE348_13620 [WXJ68430.1]; WE348_07905 [WXJ71108.1]; WE348_17135 [WXJ69094.1]; WE348_07850 [WXJ71098.1]; WE348_15145 [WXJ68722.1]; WE348_07840 [WXJ71096.1]; WE348_16550 (BcsA) [WXJ68984.1]; WE348_03950 [WXJ70380.1]; WE348_19335 (MdoH) [WXJ69520.1]; WE348_07880 [WXJ71103.1]; WE348_04585 [WXJ70499.1]; WE348_17185 [WXJ69104.1]; WE348_04580 [WXJ70498.1]
GT2+GT2 (1): WE348_17230 [WXJ69113.1]
GT2+GT4 (2): WE348_17195 [WXJ69106.1]; WE348_17175 [WXJ69102.1]
GT4 (11): WE348_07825 [WXJ71534.1]; WE348_13710 [WXJ68448.1]; WE348_07890 [WXJ71105.1]; WE348_07895 [WXJ71106.1]; WE348_01575 [WXJ69922.1]; WE348_15170 [WXJ68727.1]; WE348_07900 [WXJ71107.1]; WE348_13610 [WXJ68428.1]; WE348_07835 [WXJ71095.1]; WE348_13645 [WXJ68435.1]; WE348_13625 [WXJ68431.1]
GT5 (1): WE348_01120 (GlgA) [WXJ69839.1]
GT19 (1): WE348_04750 (LpxB) [WXJ70532.1]
GT28 (1): WE348_14710 (MurG) [WXJ68636.1]
GT30 (1): WE348_01580 [WXJ69923.1]
GT35 (1): WE348_07340 [WXJ71002.1]
GT51 (2): WE348_01855 [WXJ69978.1]; WE348_01650 (MrcB) [WXJ69937.1]
GT81 (1): WE348_10770 [WXJ67896.1]
GT119 (2): WE348_14715 (FtsW) [WXJ68637.1]; WE348_09175 (RodA) [WXJ71342.1]
GT121 (1): WE348_13670 [WXJ68440.1]
GTnc (4): WE348_08035 [WXJ71131.1]; WE348_11690 [WXJ68074.1]; WE348_05005 (PseG) [WXJ70578.1]; WE348_07845 [WXJ71097.1]
PL1 (2): WE348_04175 [WXJ70423.1]; WE348_18975 [WXJ69450.1]
CE4 (1): WE348_07620 (PuuE) [WXJ71056.1]
CE8 (1): WE348_11785 [WXJ68090.1]
CE8+PL1 (1): WE348_18985 [WXJ69452.1]
CE9 (2): WE348_04125 (NagA) [WXJ70413.1]; WE348_14365 (NagA) [WXJ68571.1]
CE11 (1): WE348_14680 (LpxC) [WXJ68630.1]
CE12 (1): WE348_11765 [WXJ68087.1]
CBM41+CBM48+GH13 (1): WE348_09675 [WXJ71438.1]
CBM48+GH13 (2): WE348_11595 (GlgX) [WXJ68055.1]; WE348_11600 (GlgB) [WXJ68056.1]
CBM50 (3): WE348_18295 [WXJ69320.1]; WE348_02635 [WXJ70124.1]; WE348_00115 [WXJ71605.1]
CBMnc (1): WE348_19180 [WXJ69489.1]